A6JY30
Organism: Rattus norvegicus (translated from human by orthology)
Evidence: text mining, prediction, high-throughput screens or automatic expansion of pathway diagrams; not curated as such by hand
Identifier: A6JY30

Text-mined or predicted regulation:
1. Transcription factors without a cited paper, each regulates transcription of A6JY30: A0A8I5ZMQ8, A6IHU9, Egr1, Ets1, Hnf4a, Zfp263 [PAZAR, DoRothEA confidence D]; Foxj2, Lyl1, Neurod1 [ReMap, DoRothEA confidence D]; Gata2, Tal1 [ENCODE-proximal]